L-isoleucine biosynthesis in Geobacter metallireducens GS-15

Class: Amino-acid biosynthesis. Proteins placed by automatic annotation (unreviewed entries).

Sub-pathway: 2-oxobutanoate from pyruvate
Step 1 of 3: (R)-citramalate synthase (EC 2.3.3.21). Genes: cimA (Gmet_1879, Q39UG6)
  pyruvate + acetyl-CoA + H2O = (3R)-citramalate + CoA + H(+) [RHEA:19045]

Sub-pathway: L-isoleucine from 2-oxobutanoate
Step 1 of 4: acetolactate synthase (EC 2.2.1.6). Genes: ilvN (Gmet_1261, Q39W77), ilvB (Gmet_1260, Q39W78)
  2 pyruvate + H(+) = (2S)-2-acetolactate + CO2 [RHEA:25249]
Step 4 of 4: branched-chain-amino-acid transaminase (EC 2.6.1.42). Genes: ilvE (Gmet_2853, Q39RQ3)
  L-valine + 2-oxoglutarate = 3-methyl-2-oxobutanoate + L-glutamate [RHEA:24813]
  L-leucine + 2-oxoglutarate = 4-methyl-2-oxopentanoate + L-glutamate [RHEA:18321]
  L-isoleucine + 2-oxoglutarate = (S)-3-methyl-2-oxopentanoate + L-glutamate [RHEA:24801]
